Chorismate biosynthesis in Desulfotruncus arcticus DSM 17038

Class: Metabolic intermediate biosynthesis. Proteins placed by automatic annotation (unreviewed entries).

Sub-pathway: chorismate from D-erythrose 4-phosphate and phosphoenolpyruvate
Step 2 of 7: 3-dehydroquinate synthase (EC 4.2.3.4). Genes: aroB (SAMN05660649_04898, A0A1I2ZE72)
  7-phospho-2-dehydro-3-deoxy-D-arabino-heptonate = 3-dehydroquinate + phosphate [RHEA:21968]
Step 3 of 7: 3-dehydroquinate dehydratase (EC 4.2.1.10). Genes: aroQ (SAMN05660649_00060, A0A1I2MV03)
  3-dehydroquinate = 3-dehydroshikimate + H2O [RHEA:21096]
Step 4 of 7: shikimate dehydrogenase (NADP(+)) (EC 1.1.1.25). Genes: aroE (SAMN05660649_04895, A0A1I2ZE21)
  shikimate + NADP(+) = 3-dehydroshikimate + NADPH + H(+) [RHEA:17737]
Step 5 of 7: shikimate kinase (EC 2.7.1.71). Genes: aroK (SAMN05660649_04897, A0A1I2ZE51)
  shikimate + ATP = 3-phosphoshikimate + ADP + H(+) [RHEA:13121]
Step 6 of 7: 3-phosphoshikimate 1-carboxyvinyltransferase (EC 2.5.1.19). Genes: aroA (SAMN05660649_00144, A0A1I2MTG1)
  3-phosphoshikimate + phosphoenolpyruvate = 5-O-(1-carboxyvinyl)-3-phosphoshikimate + phosphate [RHEA:21256]
Step 7 of 7: chorismate synthase (EC 4.2.3.5). Genes: aroC (SAMN05660649_04896, A0A1I2ZEZ8)
  5-O-(1-carboxyvinyl)-3-phosphoshikimate = chorismate + phosphate [RHEA:21020]
